Proline degradation in Stenotrophomonas maltophilia K279a

Genome GCF_000072485.1 (Gammaproteobacteria); 2 of 2 orthologous groups present.

- AdhE, Succinate-semialdehyde dehydrogenase (COG1012; EC 1.2.1.16): SMLT_RS01235 (WP_012478809.1, 501 aa), SMLT_RS07555 (WP_012479650.1, 498 aa), SMLT_RS07630 (WP_012479658.1, 454 aa), SMLT_RS10250 (WP_012480007.1, 510 aa), SMLT_RS10720 (WP_005413223.1, 461 aa), SMLT_RS10760 (WP_005409500.1, 490 aa), SMLT_RS21900 (WP_012481636.1, 469 aa)
- PutA, Proline dehydrogenase (COG0506; EC 1.5.5.2): SMLT_RS02055 (WP_012478930.1, 1072 aa)
